Organism: Desulfohalobium retbaense DSM 5692. Proteins placed by automatic annotation (unreviewed entries).

Sub-pathway: L-histidine from 5-phospho-alpha-D-ribose 1-diphosphate
Step 1 of 9: ATP phosphoribosyltransferase (EC 2.4.2.17). Genes: hisG (Dret_2245, C8X532)
  1-(5-phospho-beta-D-ribosyl)-ATP + diphosphate = 5-phospho-alpha-D-ribose 1-diphosphate + ATP [RHEA:18473]
Step 3 of 9: phosphoribosyl-AMP cyclohydrolase (EC 3.5.4.19); phosphoribosyl-ATP diphosphatase (EC 3.6.1.31). Genes: hisI (Dret_2244, C8X531)
  1-(5-phospho-beta-D-ribosyl)-5'-AMP + H2O = 1-(5-phospho-beta-D-ribosyl)-5-[(5-phospho-beta-D-ribosylamino)methylideneamino]imidazole-4-carboxamide [RHEA:20049]
  1-(5-phospho-beta-D-ribosyl)-ATP + H2O = 1-(5-phospho-beta-D-ribosyl)-5'-AMP + diphosphate + H(+) [RHEA:22828]
Step 4 of 9: 1-(5-phosphoribosyl)-5-[(5-phosphoribosylamino)methylideneamino]imidazole-4-carboxamide isomerase (EC 5.3.1.16). Genes: hisA (Dret_0994, C8X1I5)
  1-(5-phospho-beta-D-ribosyl)-5-[(5-phospho-beta-D-ribosylamino)methylideneamino]imidazole-4-carboxamide = 5-[(5-phospho-1-deoxy-D-ribulos-1-ylimino)methylamino]-1-(5-phospho-beta-D-ribosyl)imidazole-4-carboxamide [RHEA:15469]
Step 5 of 9: imidazole glycerol-phosphate synthase (EC 4.3.2.10). Genes: hisF (Dret_1084, C8X249)
  5-[(5-phospho-1-deoxy-D-ribulos-1-ylimino)methylamino]-1-(5-phospho-beta-D-ribosyl)imidazole-4-carboxamide + L-glutamine = D-erythro-1-(imidazol-4-yl)glycerol 3-phosphate + 5-amino-1-(5-phospho-beta-D-ribosyl)imidazole-4-carboxamide + L-glutamate + H(+) [RHEA:24793]
Step 5 of 9: imidazole glycerol-phosphate synthase (EC 4.3.2.10); glutaminase (EC 3.5.1.2). Genes: hisH (Dret_1085, C8X250)
  5-[(5-phospho-1-deoxy-D-ribulos-1-ylimino)methylamino]-1-(5-phospho-beta-D-ribosyl)imidazole-4-carboxamide + L-glutamine = D-erythro-1-(imidazol-4-yl)glycerol 3-phosphate + 5-amino-1-(5-phospho-beta-D-ribosyl)imidazole-4-carboxamide + L-glutamate + H(+) [RHEA:24793]
  L-glutamine + H2O = L-glutamate + NH4(+) [RHEA:15889]
Step 6 of 9: imidazoleglycerol-phosphate dehydratase (EC 4.2.1.19). Genes: hisB (Dret_0992, C8X1I3)
  D-erythro-1-(imidazol-4-yl)glycerol 3-phosphate = 3-(imidazol-4-yl)-2-oxopropyl phosphate + H2O [RHEA:11040]
Step 7 of 9: histidinol-phosphate transaminase (EC 2.6.1.9). Genes: hisC (Dret_2197, C8X4Y4)
  L-histidinol phosphate + 2-oxoglutarate = 3-(imidazol-4-yl)-2-oxopropyl phosphate + L-glutamate [RHEA:23744]
Step 9 of 9: histidinol dehydrogenase (EC 1.1.1.23). Genes: hisD (Dret_1370, C8X2L1)
  L-histidinol + 2 NAD(+) + H2O = L-histidine + 2 NADH + 3 H(+) [RHEA:20641]

Pathway: L-histidine biosynthesis (amino-acid biosynthesis) in Desulfohalobium retbaense DSM 5692.
